ecHepG2_batch (ecModels, ecHepG2): ROS detoxification
Organism: Homo sapiens
9 reactions and 3 genes.

1. HMR_4767, EC 2.4.1.95
   bilirubin + bilirubin-bisglucuronoside -> 2 bilirubin-monoglucuronoside  (endoplasmic reticulum)

2. (arm)
   2 H+ + 2 O2- -> pmet_HMR_3960  (cytosol)
   Genes: SOD2 or SOD1

3. (No1)
   pmet_HMR_3960 [cytosol] + 1.3889e-08 prot_P04179 [extracellular] -> H2O2 [cytosol] + O2 [cytosol]
   Genes: SOD2

4. (No2)
   pmet_HMR_3960 [cytosol] + 1.3889e-08 prot_P00441 [extracellular] -> H2O2 [cytosol] + O2 [cytosol]
   Genes: SOD1

5. (No1)
   2 H2O2 [cytosol] + 2.5602e-09 prot_P04040 [extracellular] -> 2 H2O [cytosol] + O2 [cytosol]
   Genes: CAT

6. (No1)
   2 H2O2 [mitochondria] + 2.5602e-09 prot_P04040 [extracellular] -> 2 H2O [mitochondria] + O2 [mitochondria]
   Genes: CAT

7. (No1)
   2 H+ [mitochondria] + 2 O2- [mitochondria] + 1.3889e-08 prot_P04179 [extracellular] -> H2O2 [mitochondria] + O2 [mitochondria]
   Genes: SOD2

8. (No1)
   2 H+ [nucleus] + 2 O2- [nucleus] + 1.3889e-08 prot_P00441 [extracellular] -> H2O2 [nucleus] + O2 [nucleus]
   Genes: SOD1

9. (No1)
   2 H+ [peroxisome] + 2 O2- [peroxisome] + 1.3889e-08 prot_P00441 [extracellular] -> H2O2 [peroxisome] + O2 [peroxisome]
   Genes: SOD1